Clusters of the STRING functional association network
Organism: Strongylocentrotus purpuratus
Each line gives the genes, then the name.

W4XI19_STRPU, W4XWA6_STRPU, W4XWV4_STRPU, W4YSL1_STRPU, W4ZAE3_STRPU -> Calcium-binding EGF-like domain
W4XAZ1_STRPU, W4XJP2_STRPU, W4XZ63_STRPU, W4Y4S7_STRPU, W4YA90_STRPU, W4ZAI0_STRPU -> Mixed, incl. Homophilic cell adhesion via plasma membrane adhesion molecules, and Post-translational modification: synthesis of GPI-anchored proteins
W4XBC6_STRPU, W4XK26_STRPU, W4XK62_STRPU, W4XM15_STRPU, W4XPN1_STRPU, W4XSL9_STRPU, W4XTV4_STRPU, W4XTY3_STRPU, W4XUA2_STRPU, W4XUN1_STRPU, W4XVS6_STRPU, W4XWD3_STRPU, W4XXK3_STRPU, W4XYU4_STRPU, W4XZE8_STRPU, W4Y1S9_STRPU, W4Y801_STRPU, W4Y8K5_STRPU, W4Y8T2_STRPU, W4Y920_STRPU, W4Y9Y7_STRPU, W4YD18_STRPU, W4YEN7_STRPU, W4YI92_STRPU, W4YIX2_STRPU, W4YKK3_STRPU, W4YNL9_STRPU, W4YNT0_STRPU, W4YWF8_STRPU, W4YWS9_STRPU, W4YYH7_STRPU, W4Z079_STRPU, W4Z6W2_STRPU, W4Z7A7_STRPU, W4ZAK1_STRPU, W4ZBY2_STRPU, W4ZCG7_STRPU, W4ZCU8_STRPU -> Calcium-binding EGF-like domain
W4XK26_STRPU, W4XM15_STRPU, W4XTV4_STRPU, W4XTY3_STRPU, W4XUN1_STRPU, W4XVS6_STRPU, W4XYU4_STRPU, W4XZE8_STRPU, W4Y1S9_STRPU, W4Y801_STRPU, W4Y8K5_STRPU, W4Y920_STRPU, W4YEN7_STRPU, W4YI92_STRPU, W4YKK3_STRPU, W4YNL9_STRPU, W4YWF8_STRPU, W4YWS9_STRPU, W4YYH7_STRPU, W4Z079_STRPU, W4Z6W2_STRPU, W4Z7A7_STRPU, W4ZAK1_STRPU, W4ZBY2_STRPU, W4ZCU8_STRPU -> Regulation of receptor signaling pathway via STAT, and Calcium-binding EGF-like domain
W4XK26_STRPU, W4XTV4_STRPU, W4XTY3_STRPU, W4XUN1_STRPU, W4XYU4_STRPU, W4XZE8_STRPU, W4Y8K5_STRPU, W4Y920_STRPU, W4YI92_STRPU, W4YKK3_STRPU, W4YNL9_STRPU, W4YWF8_STRPU, W4YWS9_STRPU, W4YYH7_STRPU, W4Z079_STRPU, W4Z6W2_STRPU, W4Z7A7_STRPU, W4ZAK1_STRPU -> Mostly uncharacterized, incl. Notch binding, and SHC1 events in ERBB2 signaling
W4XK26_STRPU, W4XTV4_STRPU, W4XTY3_STRPU, W4XUN1_STRPU, W4XYU4_STRPU, W4YI92_STRPU, W4YKK3_STRPU, W4YNL9_STRPU, W4YWF8_STRPU, W4YYH7_STRPU, W4Z079_STRPU, W4Z6W2_STRPU, W4ZAK1_STRPU -> Mostly uncharacterized, incl. Notch binding, and SHC1 events in ERBB2 signaling
W4XUN1_STRPU, W4XYU4_STRPU, W4YNL9_STRPU, W4YWF8_STRPU, W4Z6W2_STRPU -> Calcium-binding EGF-like domain
W4XTV4_STRPU, W4XTY3_STRPU, W4YI92_STRPU, W4YKK3_STRPU, W4YYH7_STRPU -> Calcium-binding EGF-like domain
W4XVS6_STRPU, W4Y1S9_STRPU, W4Y801_STRPU, W4YEN7_STRPU, W4ZCU8_STRPU -> Mixed, incl. Calcium-binding EGF domain, and Galactose binding lectin domain
W4XBC6_STRPU, W4XK62_STRPU, W4XPN1_STRPU, W4XSL9_STRPU, W4XUA2_STRPU, W4XWD3_STRPU, W4XXK3_STRPU, W4Y8T2_STRPU, W4Y9Y7_STRPU, W4YD18_STRPU, W4YIX2_STRPU, W4YNT0_STRPU, W4ZCG7_STRPU -> Mostly uncharacterized, incl. Delta serrate ligand, and Signal transduction by L1
W4XBC6_STRPU, W4XPN1_STRPU, W4XSL9_STRPU, W4XXK3_STRPU, W4Y8T2_STRPU, W4YD18_STRPU, W4ZCG7_STRPU -> Mixed, incl. Delta serrate ligand, and Coagulation factor 5/8 C-terminal domain, discoidin domain
W4XK62_STRPU, W4XUA2_STRPU, W4XWD3_STRPU, W4Y9Y7_STRPU, W4YIX2_STRPU, W4YNT0_STRPU -> Mixed, incl. Signal transduction by L1, and Somatomedin B -like domains
W4XE98_STRPU, W4XEJ1_STRPU, W4Y143_STRPU, W4Y5B0_STRPU, W4YAK2_STRPU, W4YGW4_STRPU, W4YQ41_STRPU -> Ctf18 RFC-like complex, and Establishment of sister chromatid cohesion
W4XU28_STRPU, W4YM17_STRPU, W4ZAX6_STRPU, W4ZFC4_STRPU, W4ZKX9_STRPU -> Mixed, incl. Zona pellucida (ZP) domain, and Coagulation factor 5/8 C-terminal domain, discoidin domain
W4XB38_STRPU, W4XQV1_STRPU, W4YQJ7_STRPU, W4YTH9_STRPU, W4ZK48_STRPU -> Calcium-binding EGF-like domain
W4XDW8_STRPU, W4XEP0_STRPU, W4XFB6_STRPU, W4XHB5_STRPU, W4XHP5_STRPU, W4XI17_STRPU, W4XIV2_STRPU, W4XKU9_STRPU, W4XNL1_STRPU, W4XNL2_STRPU, W4XSK1_STRPU, W4XUG7_STRPU, W4XWC1_STRPU, W4XWV5_STRPU, W4Y728_STRPU, W4Y8B7_STRPU, W4YA65_STRPU, W4YA88_STRPU, W4YE08_STRPU, W4YF44_STRPU, W4YIZ8_STRPU, W4YK15_STRPU, W4YLK8_STRPU, W4YN32_STRPU, W4YRP4_STRPU, W4YRU8_STRPU, W4YUY0_STRPU, W4Z3T6_STRPU, W4Z5B9_STRPU, W4Z6V5_STRPU, W4Z7F4_STRPU, W4ZBG5_STRPU, W4ZKE9_STRPU -> Calcium-binding EGF-like domain, and Follistatin-N-terminal domain-like
W4XDW8_STRPU, W4XEP0_STRPU, W4XHP5_STRPU, W4XIV2_STRPU, W4XKU9_STRPU, W4XNL1_STRPU, W4XNL2_STRPU, W4XUG7_STRPU, W4Y728_STRPU, W4Y8B7_STRPU, W4YA65_STRPU, W4YA88_STRPU, W4YE08_STRPU, W4YF44_STRPU, W4YIZ8_STRPU, W4YLK8_STRPU, W4YRP4_STRPU, W4YRU8_STRPU, W4YUY0_STRPU, W4Z3T6_STRPU, W4Z5B9_STRPU, W4Z6V5_STRPU, W4Z7F4_STRPU, W4ZKE9_STRPU -> Mixed, incl. Calcium-binding EGF domain, and EGF domain, unclasssified subfamily
W4XEP0_STRPU, W4XHP5_STRPU, W4XKU9_STRPU, W4XNL2_STRPU, W4Y728_STRPU, W4Y8B7_STRPU, W4YA65_STRPU, W4YF44_STRPU, W4YIZ8_STRPU, W4YLK8_STRPU, W4YRU8_STRPU, W4Z3T6_STRPU, W4Z5B9_STRPU, W4Z6V5_STRPU, W4Z7F4_STRPU, W4ZKE9_STRPU -> Mostly uncharacterized, incl. Calcium-binding EGF domain, and Follistatin-N-terminal domain-like
W4XHP5_STRPU, W4XNL2_STRPU, W4Y728_STRPU, W4YRU8_STRPU, W4Z3T6_STRPU, W4ZKE9_STRPU -> Mixed, incl. Termination of O-glycan biosynthesis, and EGF domain, unclasssified subfamily
W4XEP0_STRPU, W4Y8B7_STRPU, W4YA65_STRPU, W4Z6V5_STRPU, W4Z7F4_STRPU -> Mixed, incl. Calcium-binding EGF domain, and Domain found in sea urchin sperm protein, enterokinase, agrin
W4XHB5_STRPU, W4XWC1_STRPU, W4XWV5_STRPU, W4YN32_STRPU, W4ZBG5_STRPU -> Mixed, incl. ShK toxin domain, and Putative ephrin-receptor like
W4Y493_STRPU, W4Y8D6_STRPU, W4Y9J3_STRPU, W4ZA82_STRPU, W4ZAB9_STRPU -> Mixed, incl. Calcium-binding EGF domain, and SEA domain
W4XDC4_STRPU, W4YE84_STRPU, W4YLL2_STRPU, W4YU49_STRPU, W4YUL7_STRPU -> Calcium-binding EGF-like domain
W4XTX9_STRPU, W4XVP9_STRPU, W4YPF1_STRPU, W4Z4Y1_STRPU, W4ZD55_STRPU -> Mixed, incl. SEA domain, and Von Willebrand factor (vWF) type D domain
W4XAL7_STRPU, W4XHV9_STRPU, W4XY02_STRPU, W4XY68_STRPU, W4Y0M2_STRPU, W4YA89_STRPU, W4YF89_STRPU, W4YKB0_STRPU, W4YZR5_STRPU, W4Z6T0_STRPU, W4Z7Y7_STRPU, W4Z881_STRPU, W4ZBE8_STRPU, W4ZFY6_STRPU, W4ZG14_STRPU, W4ZG15_STRPU -> Mixed, incl. Cell-cell recognition, and Extracellular domain of unknown function in nidogen (entactin) and hypothetical proteins.
W4XAL7_STRPU, W4XHV9_STRPU, W4XY02_STRPU, W4YA89_STRPU, W4YF89_STRPU, W4YKB0_STRPU, W4YZR5_STRPU, W4Z881_STRPU, W4ZBE8_STRPU, W4ZG14_STRPU, W4ZG15_STRPU -> Cell-cell recognition, and Extracellular domain of unknown function in nidogen (entactin) and hypothetical proteins.
W4XAL7_STRPU, W4XHV9_STRPU, W4XY02_STRPU, W4Z881_STRPU, W4ZG14_STRPU, W4ZG15_STRPU -> Cell-cell recognition, and Extracellular domain of unknown function in nidogen (entactin) and hypothetical proteins.
W4XQ08_STRPU, W4YWZ6_STRPU, W4Z3C8_STRPU, W4ZBI9_STRPU, W4ZC00_STRPU, W4ZFP6_STRPU -> Mixed, incl. DNA primase activity, and Timeless protein
W4XMQ5_STRPU, W4XX22_STRPU, W4Y011_STRPU, W4YVY0_STRPU, W4Z360_STRPU -> Mixed, incl. Lectin C-type domain, and Avidin family
W4X9Y2_STRPU, W4XCU4_STRPU, W4XDC5_STRPU, W4XDJ4_STRPU, W4XFE8_STRPU, W4XFF0_STRPU, W4XL31_STRPU, W4XN66_STRPU, W4XNB6_STRPU, W4XV93_STRPU, W4Y6F8_STRPU, W4Y8E2_STRPU, W4Y9A6_STRPU, W4YCL3_STRPU, W4YF79_STRPU, W4YF82_STRPU, W4YFN6_STRPU, W4YGE5_STRPU, W4YGW8_STRPU, W4YJ32_STRPU, W4YL87_STRPU, W4YLL1_STRPU, W4YLY5_STRPU, W4YSN4_STRPU, W4YTT7_STRPU, W4YUW5_STRPU, W4YVL3_STRPU, W4YVT8_STRPU, W4YYI0_STRPU, W4YYW8_STRPU, W4Z0G5_STRPU, W4Z176_STRPU, W4Z2X5_STRPU, W4Z6I1_STRPU, W4Z6S7_STRPU, W4ZEH5_STRPU, W4ZFQ7_STRPU -> Worm-specific repeat type 1, and Calcium-binding EGF-like domain
W4X9Y2_STRPU, W4XCU4_STRPU, W4XDJ4_STRPU, W4XFF0_STRPU, W4XL31_STRPU, W4XN66_STRPU, W4XNB6_STRPU, W4Y6F8_STRPU, W4Y8E2_STRPU, W4Y9A6_STRPU, W4YCL3_STRPU, W4YF82_STRPU, W4YFN6_STRPU, W4YGE5_STRPU, W4YGW8_STRPU, W4YJ32_STRPU, W4YL87_STRPU, W4YLY5_STRPU, W4YSN4_STRPU, W4YTT7_STRPU, W4YUW5_STRPU, W4YVL3_STRPU, W4YVT8_STRPU, W4YYI0_STRPU, W4YYW8_STRPU, W4Z0G5_STRPU, W4Z2X5_STRPU, W4Z6I1_STRPU, W4Z6S7_STRPU -> Worm-specific repeat type 1, and Calcium-binding EGF-like domain
W4X9Y2_STRPU, W4XCU4_STRPU, W4XDJ4_STRPU, W4XFF0_STRPU, W4XL31_STRPU, W4XNB6_STRPU, W4Y6F8_STRPU, W4Y9A6_STRPU, W4YCL3_STRPU, W4YF82_STRPU, W4YFN6_STRPU, W4YGE5_STRPU, W4YGW8_STRPU, W4YJ32_STRPU, W4YL87_STRPU, W4YLY5_STRPU, W4YSN4_STRPU, W4YTT7_STRPU, W4YUW5_STRPU, W4YVL3_STRPU, W4YVT8_STRPU, W4YYW8_STRPU, W4Z6I1_STRPU, W4Z6S7_STRPU -> Mixed, incl. Worm-specific repeat type 1, and Follistatin-N-terminal domain-like
W4XDJ4_STRPU, W4XL31_STRPU, W4XNB6_STRPU, W4Y6F8_STRPU, W4YF82_STRPU, W4YFN6_STRPU, W4YGW8_STRPU, W4YL87_STRPU, W4YLY5_STRPU, W4YTT7_STRPU, W4YUW5_STRPU, W4YVL3_STRPU, W4YVT8_STRPU, W4YYW8_STRPU, W4Z6S7_STRPU -> Mixed, incl. Worm-specific repeat type 1, and Follistatin-N-terminal domain-like
W4XNB6_STRPU, W4Y6F8_STRPU, W4YF82_STRPU, W4YGW8_STRPU, W4YLY5_STRPU, W4YTT7_STRPU, W4YVL3_STRPU, W4YVT8_STRPU, W4YYW8_STRPU, W4Z6S7_STRPU -> Mixed, incl. Follistatin-N-terminal domain-like, and GPCR-Autoproteolysis INducing (GAIN) domain
W4XNB6_STRPU, W4Y6F8_STRPU, W4YF82_STRPU, W4YVL3_STRPU, W4Z6S7_STRPU -> Mixed, incl. Worm-specific repeat type 1, and Follistatin-N-terminal domain-like
W4X9Y2_STRPU, W4XCU4_STRPU, W4XFF0_STRPU, W4YGE5_STRPU, W4YSN4_STRPU -> Mixed, incl. Worm-specific repeat type 1, and ShK toxin domain
W4XDC5_STRPU, W4XFE8_STRPU, W4XV93_STRPU, W4Z176_STRPU, W4ZFQ7_STRPU -> Mixed, incl. Worm-specific repeat type 1, and Nidogen-like
SP63_STRPU, W4X9N7_STRPU, W4XDL2_STRPU, W4XGQ7_STRPU, W4XGQ8_STRPU, W4XHB4_STRPU, W4XHH9_STRPU, W4XHJ6_STRPU, W4XI69_STRPU, W4XJJ4_STRPU, W4XJU1_STRPU, W4XK30_STRPU, W4XKR1_STRPU, W4XL49_STRPU, W4XMJ0_STRPU, W4XMV2_STRPU, W4XNW4_STRPU, W4XPS0_STRPU, W4XQS9_STRPU, W4XR03_STRPU, W4XSJ0_STRPU, Hes, W4XU10_STRPU, W4XW19_STRPU, W4Y0E4_STRPU, W4Y120_STRPU, W4Y130_STRPU, W4Y187_STRPU, W4Y4Q3_STRPU, W4Y6N1_STRPU, W4Y6S0_STRPU, W4YB08_STRPU, W4YC27_STRPU, W4YCY8_STRPU, W4YDJ3_STRPU, W4YEF0_STRPU, W4YIV6_STRPU, W4YKQ6_STRPU, W4YMZ5_STRPU, W4YNF5_STRPU, W4YSC6_STRPU, W4YT93_STRPU, W4YTA4_STRPU, W4YWA8_STRPU, W4YWN9_STRPU, W4Z169_STRPU, W4Z1D0_STRPU, W4Z241_STRPU, W4Z462_STRPU, W4Z490_STRPU, W4Z6E8_STRPU, W4Z9G9_STRPU, W4ZA85_STRPU, W4ZEK8_STRPU, W4ZK18_STRPU, W4ZKK1_STRPU -> Mixed, incl. Notch signaling pathway, and Termination of O-glycan biosynthesis
SP63_STRPU, W4X9N7_STRPU, W4XDL2_STRPU, W4XGQ8_STRPU, W4XHB4_STRPU, W4XHH9_STRPU, W4XHJ6_STRPU, W4XI69_STRPU, W4XJJ4_STRPU, W4XJU1_STRPU, W4XK30_STRPU, W4XKR1_STRPU, W4XL49_STRPU, W4XMJ0_STRPU, W4XMV2_STRPU, W4XNW4_STRPU, W4XPS0_STRPU, W4XQS9_STRPU, W4XR03_STRPU, W4XSJ0_STRPU, Hes, W4XU10_STRPU, W4XW19_STRPU, W4Y0E4_STRPU, W4Y120_STRPU, W4Y130_STRPU, W4Y187_STRPU, W4Y4Q3_STRPU, W4Y6N1_STRPU, W4YB08_STRPU, W4YC27_STRPU, W4YEF0_STRPU, W4YIV6_STRPU, W4YKQ6_STRPU, W4YMZ5_STRPU, W4YSC6_STRPU, W4YT93_STRPU, W4YTA4_STRPU, W4YWA8_STRPU, W4YWN9_STRPU, W4Z169_STRPU, W4Z1D0_STRPU, W4Z241_STRPU, W4Z462_STRPU, W4Z490_STRPU, W4Z6E8_STRPU, W4Z9G9_STRPU, W4ZA85_STRPU, W4ZEK8_STRPU, W4ZK18_STRPU, W4ZKK1_STRPU -> Mixed, incl. Notch signaling pathway, and Termination of O-glycan biosynthesis
SP63_STRPU, W4X9N7_STRPU, W4XDL2_STRPU, W4XGQ8_STRPU, W4XHB4_STRPU, W4XHH9_STRPU, W4XHJ6_STRPU, W4XI69_STRPU, W4XJJ4_STRPU, W4XK30_STRPU, W4XKR1_STRPU, W4XL49_STRPU, W4XMJ0_STRPU, W4XMV2_STRPU, W4XNW4_STRPU, W4XPS0_STRPU, W4XSJ0_STRPU, Hes, W4XU10_STRPU, W4XW19_STRPU, W4Y0E4_STRPU, W4Y120_STRPU, W4Y130_STRPU, W4Y187_STRPU, W4Y6N1_STRPU, W4YB08_STRPU, W4YC27_STRPU, W4YEF0_STRPU, W4YIV6_STRPU, W4YKQ6_STRPU, W4YMZ5_STRPU, W4YSC6_STRPU, W4YT93_STRPU, W4YTA4_STRPU, W4YWN9_STRPU, W4Z169_STRPU, W4Z1D0_STRPU, W4Z241_STRPU, W4Z462_STRPU, W4Z490_STRPU, W4Z6E8_STRPU, W4Z9G9_STRPU, W4ZA85_STRPU, W4ZEK8_STRPU, W4ZK18_STRPU, W4ZKK1_STRPU -> Mixed, incl. Notch signaling pathway, and Termination of O-glycan biosynthesis
